MapMan bin: protein > synthesis > ribosomal protein > prokaryotic > unknown organellar > 30S subunit > S5
Species: Physcomitrium patens
Database: MapMan bin assignment (MapMan 3, cosmoss V1.6)
Identifier: 29.2.1.1.3.1.5
Parent bin: protein > synthesis > ribosomal protein > prokaryotic > unknown organellar > 30S subunit

Genes assigned to this bin (1):
- Pp1s114_90V6.1
